Oxidative phosphorylation - Pseudomonas cichorii
KEGG pathway pci00190
Organism: Pseudomonas cichorii (Prokaryotes > Bacteria > other Gammaproteobacteria > Pseudomonas)
Derived from the reference map by orthology, which does not show that the pathway is active here.
Only part of this genome's gene assignments is listed here.
Class: Metabolism > Energy metabolism

[Reactions]
- Ubiquinone + NADH + H+ => Ubiquinol + NAD+. Ubiquinone + NADH + H+ + 4 H+ <=> Ubiquinol + NAD+ + 4 H+ (R11945, EC 7.1.1.2). Catalysed by NADH-quinone oxidoreductase subunit A: PCH70_18250; NADH-quinone oxidoreductase subunit H: PCH70_18190.

[Other genes on the map]
- PCH70_44110: cytochrome d ubiquinol oxidase, subunit II [K00426; EC 7.1.1.7]
- PCH70_02360: polyphosphate kinase [K00937; EC 2.7.4.1]
- PCH70_51640: F0F1 ATP synthase subunit delta [K02113]
- PCH70_00520: protoheme IX farnesyltransferase [K02257; EC 2.5.1.141]
- PCH70_00580: cytochrome c oxidase assembly protein [K02258]
- PCH70_00530: hypothetical protein [K02259; EC 1.17.99.9]
- PCH70_10920: cytochrome o ubiquinol oxidase, subunit I [K02298; EC 7.1.1.3]
- PCH70_17340: cytochrome c2 [K08738]

[Modules complete in this genome]
- NADH:quinone oxidoreductase, prokaryotes (M00144)
